Type V secretion system in Imperialibacter roseus P4T

Genome GCF_032999765.1 (Bacteroidota); 1 of 4 orthologous groups present.

- TamB, Autotransporter translocation and assembly protein TamB (COG2911): RT717_RS02370 (WP_317490144.1, 1674 aa), RT717_RS16065 (WP_317487403.1, 1537 aa)
Not found in this genome: FhaC (COG2831), Hia (COG5295), EstA (COG5571)
